Organism: Christiangramia flava JLT2011. Proteins placed by automatic annotation (unreviewed entries).

Sub-pathway: (S)-tetrahydrodipicolinate from L-aspartate
Step 1 of 4: aspartate kinase (EC 2.7.2.4). Genes: GRFL_1679 (A0A1L7I5G0), GRFL_3243 (A0A1L7I8P8)
  L-aspartate + ATP = 4-phospho-L-aspartate + ADP [RHEA:23776]
Step 1 of 4: aspartate kinase (EC 2.7.2.4); homoserine dehydrogenase (EC 1.1.1.3). Genes: GRFL_0062 (A0A1L7HZL2), GRFL_2103 (A0A1L7I5D7)
  L-aspartate + ATP = 4-phospho-L-aspartate + ADP [RHEA:23776]
  L-homoserine + NADP(+) = L-aspartate 4-semialdehyde + NADPH + H(+) [RHEA:15761]
  L-homoserine + NAD(+) = L-aspartate 4-semialdehyde + NADH + H(+) [RHEA:15757]
Step 2 of 4: aspartate-semialdehyde dehydrogenase (EC 1.2.1.11). Genes: asd (GRFL_1463, A0A1L7I3K3)
  L-aspartate 4-semialdehyde + phosphate + NADP(+) = 4-phospho-L-aspartate + NADPH + H(+) [RHEA:24284]
Step 3 of 4: 4-hydroxy-tetrahydrodipicolinate synthase (EC 4.3.3.7). Genes: dapA (GRFL_0425, A0A1L7I0L9)
  L-aspartate 4-semialdehyde + pyruvate = (2S,4S)-4-hydroxy-2,3,4,5-tetrahydrodipicolinate + H2O + H(+) [RHEA:34171]
Step 4 of 4: 4-hydroxy-tetrahydrodipicolinate reductase (EC 1.17.1.8). Genes: dapB (GRFL_2660, A0A1L7I837)
  (S)-2,3,4,5-tetrahydrodipicolinate + NADP(+) + H2O = (2S,4S)-4-hydroxy-2,3,4,5-tetrahydrodipicolinate + NADPH + H(+) [RHEA:35331]
  (S)-2,3,4,5-tetrahydrodipicolinate + NAD(+) + H2O = (2S,4S)-4-hydroxy-2,3,4,5-tetrahydrodipicolinate + NADH + H(+) [RHEA:35323]

Sub-pathway: DL-2,6-diaminopimelate from LL-2,6-diaminopimelate
Step 1 of 1: diaminopimelate epimerase (EC 5.1.1.7). Genes: dapF (GRFL_0446, A0A1L7I0P3)
  (2S,6S)-2,6-diaminopimelate = meso-2,6-diaminopimelate [RHEA:15393]

Sub-pathway: L-lysine from DL-2,6-diaminopimelate
Step 1 of 1: diaminopimelate decarboxylase (EC 4.1.1.20). Genes: lysA (GRFL_2609, A0A1L7I804)
  meso-2,6-diaminopimelate + H(+) = L-lysine + CO2 [RHEA:15101]

Pathway: L-lysine biosynthesis via DAP pathway (amino-acid biosynthesis) in Christiangramia flava JLT2011.
